Siroheme biosynthesis in Armatimonas rosea

Class: Porphyrin-containing compound metabolism. Proteins placed by automatic annotation (unreviewed entries).

Sub-pathway: sirohydrochlorin from precorrin-2
Step 1 of 1: precorrin-2 dehydrogenase (EC 1.3.1.76). Genes: HNQ39_001327 (A0A7W9SMW0)
  precorrin-2 + NAD(+) = sirohydrochlorin + NADH + 2 H(+) [RHEA:15613]
